293424.6 (emmamglass/bacterialvaginosis_interactions), a genome-scale metabolic model of uncultured Gardnerella sp.: subsystems with one or two reactions
The model file names no subsystems; reactions are grouped by the subsystem or pathway that their identifiers have in BiGG, VMH, KEGG or MetaCyc, so a group may be only a fragment of its pathway.
Gene identifiers with a prefix, such as bbp:BBPR_0482, appear to be sequence matches in KEGG and can belong to other species.

- 3-Ketolactose + H2O <=> beta-D-Glucose + 3-Keto-beta-D-galactose in the cytosol. 3-Ketolactose Hydrolase (EC 3.2.1.23), encoded by bbp:BBPR_0482 or lrs:PX52LOC_03356 or bbi:BBIF_0507 or stv:V470_03170 or alus:STSP2_02529.
Subsystem: lactose degradation II

- L-Tyrosine + 2-Oxoglutarate <=> p-hydroxyphenylpyruvate + L-Glutamate in the cytosol. Tyrosine Transaminase (EC 2.6.1.1, 2.6.1.5, 2.6.1.57), encoded by gva:HMPREF0424_1220.
- 1-4-Dihydroxy-2-naphthoate + Phytyl diphosphate => Demethylphylloquinone + CO2 + PPi + 2 H+ in the cytosol. rxn04673 (EC 2.5.1.-), encoded by gva:HMPREF0424_0615.
Subsystem: Ubiquinone and other terpenoid-quinone biosynthesis

- N2 + 8 Reducedferredoxin + 16 H2O + 16 ATP <=> 2 NH3 + 8 Oxidizedferredoxin + H2 + 16 ADP + 16 Phosphate + 6 H+ in the cytosol. reduced ferredoxin:dinitrogen oxidoreductase (ATP-hydrolysing) (EC 1.18.6.1), encoded by ehl:EHLA_0587.
- Carbamate + ATP <=> ADP + Carbamoylphosphate in the cytosol. ATP:carbamate phosphotransferase (EC 2.7.2.2), encoded by haxi:HAALTHF_04080n or gvg:HMPREF0421_20757 or gvh:HMPREF9231_0806.
Subsystem: Nitrogen metabolism

- Ethyne + H2O + ATP + H+ + Reducedferredoxin <=> Ethylene + ADP + Phosphate + Oxidizedferredoxin in the cytosol. Reduced Ferredoxin:Acetylene Oxidoreductase (Atp-Hydrolysing) (EC 1.18.6.1), encoded by ehl:EHLA_0587.
- cis-3-Chloro-2-propene-1-ol + NAD <=> cis-3-Chloroallyl aldehyde + NADH + H+ in the cytosol. cis-3-Chloro-2-propene-1-ol:NAD+ oxidoreductase (EC 1.1.1.1), encoded by gvg:HMPREF0421_20841 or gvh:HMPREF9231_0240.
Subsystem: Chloroalkane and chloroalkene degradation

- 2 Acetyl-CoA <=> CoA + Acetoacetyl-CoA in the cytosol. Acetyl-Coa C-Acyltransferase, Putative / 3-Ketoacyl-Coa Thiolase, Putative (EC 2.3.1.9), encoded by gva:HMPREF0424_0362.
- 1-Alcohol + NAD <=> RCHO + NADH + H+ in the cytosol. primary_alcohol:NAD+ oxidoreductase (EC 1.1.1.1, 1.1.1.71), encoded by gvg:HMPREF0421_20841 or gvh:HMPREF9231_0240.
Subsystem: Fatty Acid Degradation

- Butyryl-CoA + Acetyl-CoA <=> 3-Oxohexanoyl-CoA + CoA in the cytosol. Acetyl-Coa C-Acyltransferase, Putative / 3-Ketoacyl-Coa Thiolase, Putative (EC 2.3.1.16, 2.3.1.9), encoded by gva:HMPREF0424_0362.
Subsystem: Fatty acid elongation

- H2O + (R)-Prunasin <=> Mandelonitrile + ALPHA-D-GLUCOSE in the cytosol. (R)-Prunasin beta-D-glucohydrolase (EC 3.2.1.118), encoded by now:GBF35_11770.
- (R)-Prunasin + ALPHA-D-GLUCOSE <=> (R)-Amygdalin + H2O in the cytosol. amygdalin beta-glucosidase (EC 3.2.1.117), encoded by now:GBF35_11770.
Subsystem: Cyanoamino acid metabolism

- beta-D-Glucosyl-2-coumarinate + H2O <=> 2-Coumarinate + beta-D-Glucose in the cytosol. Beta-D-Glucosyl-2-Coumarinate Glucohydrolase (EC 3.2.1.21), encoded by now:GBF35_11770.
Subsystem: Phenylpropanoid biosynthesis

- NADH + Chloral hydrate + H+ <=> NAD + Trichloroethanol + H2O in the cytosol. Trichloroethanol:NAD+ oxidoreductase (EC 1.1.1.1), encoded by gvg:HMPREF0421_20841.
Subsystem: Metabolism of xenobiotics by cytochrome P450

- (2-Naphthyl)methanol + NAD <=> 2-Naphthaldehyde + NADH + H+ in the cytosol. Alcohol:Nad+ Oxidoreductase (EC 1.1.1.1), encoded by gvg:HMPREF0421_20841 or gvh:HMPREF9231_0240.
- 1-Naphthalenemethanol + NAD <=> 1-Naphthaldehyde + NADH + H+ in the cytosol. 1-Hydroxymethylnaphthalene:Nad+ Oxidoreductase (EC 1.1.1.1), encoded by gvg:HMPREF0421_20841 or gvh:HMPREF9231_0240.
Subsystem: Naphthalene degradation

- Retinol + NAD <=> Retinal + NADH + H+ in the cytosol. Retinol Dehydrogenase (EC 1.1.1.1, 1.1.1.105), encoded by gvg:HMPREF0421_20841.
Subsystem: Retinol metabolism

- Chloroacetic acid + H2O <=> Cl- + Glycolate + H+ in the cytosol. Chloroacetic acid halidohydrolase (EC 3.8.1.2, 3.8.1.3), encoded by gva:HMPREF0424_0848.
Subsystem: Chlorocyclohexane and chlorobenzene degradation

- O-Acetyl-L-serine + Selenide <=> Selenocysteine + Acetate in the cytosol. O3-Acetyl-L-serine acetate-lyase (adding hydrogen sulfide) (EC 2.5.1.47), encoded by pfla:Pflav_073950 or gva:HMPREF0424_0549.
Subsystem: superpathway of seleno-compound metabolism

- Estrone 3-sulfate + H2O => Estrone + Sulfate + H+ in the cytosol. Estrone 3-sulfate sulfohydrolase (EC 3.1.6.1, 3.1.6.2), encoded by vir:X953_15095.
Subsystem: Steroid hormone biosynthesis

- Inositol 1-phosphate + H2O => L-Inositol + Phosphate in the cytosol. 1D-myo-Inositol 1-phosphate phosphohydrolase (EC 3.1.3.25), encoded by gva:HMPREF0424_0896.
- Inositol 4-phosphate + H2O => Phosphate + L-Inositol in the cytosol. 1D-myo-Inositol 4-phosphate phosphohydrolase (EC 3.1.3.25), encoded by gva:HMPREF0424_0896.
Subsystem: Inositol phosphate metabolism

- H2O + Acetyl-CoA + Acetoacetyl-CoA => CoA + H+ + HMG-CoA in the cytosol. Hydroxymethylglutaryl Coa Synthase, Mitochondrial (EC 2.3.3.10, 4.1.3.5), encoded by gva:HMPREF0424_0359.
Subsystem: Synthesis and degradation of ketone bodies

- Glu-tRNA(Gln) + H2O + ATP + L-Glutamine <=> Gln-tRNA(Gln) + ADP + Phosphate + L-Glutamate + H+ in the cytosol. Glu-Trna(Gln):L-Glutamine Amido-Ligase(Adp-Forming) (EC 6.3.5.7), encoded by gvg:HMPREF0421_20064 or nac:AQV86_03005 or gvg:HMPREF0421_20065 or gvg:HMPREF0421_20063.
- Asn-tRNA(Asn) + ADP + Phosphate + L-Glutamate + 2 H+ <=> Asp-tRNA(Asn) + H2O + ATP + L-Glutamine in the cytosol. Asp-tRNA(Asn):L-glutamine amido-ligase (ADP-forming) (EC 6.3.5.6), encoded by gvg:HMPREF0421_20064 or nac:AQV86_03005 or gvg:HMPREF0421_20065 or gvg:HMPREF0421_20063.
Subsystem: Aminoacyl-tRNA biosynthesis

- BIOT + ATP => Biotinyl-5-AMP + PPi in the cytosol. Biotin:CoA ligase (AMP-forming) (EC 6.2.1.11, 6.3.4.10, 6.3.4.11), encoded by wci:WS105_0555 or gva:HMPREF0424_1201.
- Apo-[carboxylase] + Biotinyl-5-AMP <=> Holo-[carboxylase] + AMP + 2 H+ in the cytosol. Biotinyl-5'-AMP:apo-[carboxylase] ligase (AMP-forming) (EC 6.3.4.10, 6.3.4.11, 6.3.4.15), encoded by wci:WS105_0555 or gva:HMPREF0424_1201.
Subsystem: Biotin metabolism

- Ribose <=> beta-D-Ribofuranose in the cytosol. D-Ribose Pyranase (EC 5.-.-.-, 5.4.99.-, 5.4.99.62), encoded by gvg:HMPREF0421_20201.
Subsystem: ribose phosphorylation

- Aminofructose 6-phosphate + ribose-5-phosphate <=> Iminoerythrose 4-phosphate + Sedoheptulose7-phosphate in the cytosol. 1-deoxy-1-imino-D-erythrose 4-phosphate synthase (EC 2.2.1.1), encoded by apv:Apar_0129.
Subsystem: Biosynthesis of ansamycins

- UDP-N-acetylglucosamine + Undecaprenylphosphate <=> Undecaprenyl diphospho N-acetyl-glucosamine + UMP in the cytosol. Udp-N-Acetyl-D-Glucosamine:Undecaprenyl-Phosphate N-Acetyl-D-Glucosamine Phosphotransferase (EC 2.7.8.33), encoded by gva:HMPREF0424_1083.
Subsystem: enterobacterial common antigen biosynthesis

- L-Glutamine + Chorismate <=> 2-amino-2-deoxyisochorismic acid + L-Glutamate in the cytosol. (2S)-2-Amino-4-Deoxychorismate:L-Glutamate Aminotransferase (EC 2.6.1.86), encoded by mste:MSTE_00260.
Subsystem: phenazine-1-carboxylate biosynthesis

- Alkanesulfonate + FMNH2 + O2 <=> H2O + FMN + Sulfite + RCHO in the cytosol. alkanesulfonate, reduced-FMN:oxygen oxidoreductase (EC 1.14.14.5), encoded by pam:PANA_1376.
Subsystem: Sulfur metabolism

- Molybdopterin + ATP <=> 5'-O-{[({[(5aR,8R,9aR)-2-amino-4-oxo-6-sulfanyl-7-sulfido-3,5,5a,8,9a,10-hexahydro-4H-pyrano[3,2-g]pteridin-8-yl]methoxy}phosphinato)oxy]phosphinato}adenosine + PPi in the cytosol. ATP:molybdopterin adenylyltransferase (EC 2.7.7.75), encoded by bbay:A4V04_07180.
- Molybdate + 5'-O-{[({[(5aR,8R,9aR)-2-amino-4-oxo-6-sulfanyl-7-sulfido-3,5,5a,8,9a,10-hexahydro-4H-pyrano[3,2-g]pteridin-8-yl]methoxy}phosphinato)oxy]phosphinato}adenosine + H+ <=> Mo-molybdopterin + H2O + AMP in the cytosol. Adenylyl-Molybdopterin:Molybdate Molybdate Transferase (Amp-Forming) (EC 2.10.1.1), encoded by iva:Isova_2221 or lxl:KDY119_02433 or aai:AARI_04680.
Subsystem: molybdenum cofactor biosynthesis

- L-Alanine <=> D-Alanine in the cytosol. ALAR (EC 5.1.1.1), encoded by coa:DR71_1499 or gvg:HMPREF0421_20911.
- ATP + 2 D-Alanine => ADP + Phosphate + H+ + Ala-Ala in the cytosol. ALAALAr (EC 6.3.2.4), encoded by gva:HMPREF0424_1233.
Subsystem: D-Alanine metabolism

- L-Ascorbate + Protein N-pros-phosphohistidine <=> L-Ascorbate 6-phosphate + Protein histidine in the cytosol. rxn07486 (EC 2.7.1.69), encoded by gva:HMPREF0424_0633.
Subsystem: Ascorbate and aldarate metabolism

- UTP + Glucose-1-phosphate <=> PPi + UDP-glucose in the cytosol. GALU (EC 2.7.7.9), encoded by gvh:HMPREF9231_0746.
Subsystem: Pentose and glucuronate interconversions

- (4S,7R)-4-Isopropenyl-7-methyl-2-oxo-oxepanone + H2O => (3S)-6-Hydroxy-3-isopropenyl-heptanoate + H+ in the cytosol. 4-isopropenyl-7-methyloxepan-2-one lactonohydrolase (EC 3.1.1.83), encoded by lmoi:VV02_08280.
Subsystem: Limonene and pinene degradation

- 2-Oxepanone + H2O => 6-Hydroxyhexanoate + H+ in the cytosol. epsilon-Caprolactone lactonohydrolase (EC 3.1.1.-, 3.1.1.17), encoded by lmoi:VV02_08280.
Subsystem: Caprolactam degradation

- NADPH + FMN + H+ <=> NADP + FMNH2 in the cytosol. FMN reductase (EC 1.5.1.-, 1.5.1.29, 1.5.1.38), encoded by gvg:HMPREF0421_20229.
Subsystem: Butirosin and neomycin biosynthesis

- Acrylamide + H2O => Acrylate + NH3 in the cytosol. Acrylamidase (EC 3.5.1.4), encoded by vei:Veis_0353 or lagg:B0E33_10030.
Subsystem: Styrene degradation

- Indole-3-acetamide + H2O => Indoleacetate + NH3 in the cytosol. Indole Acetamide Hydrolase (EC 3.5.1.4), encoded by vei:Veis_0353 or lagg:B0E33_10030.
- Serotonin + Acetyl-CoA => N-Acetylserotonin + CoA + H+ in the cytosol. Acetyl-CoA:aralkylamine N-acetyltransferase (EC 2.3.1.87), encoded by dto:TOL2_C19160.
Subsystem: Tryptophan metabolism

- NH3 + Toxopyrimidine => (4-amino-2-methylpyrimidin-5-yl)methanaminium + H2O + H+ in the cytosol. 4-amino-5-aminomethyl-2-methylpyrimidine aminohydrolase (EC 3.5.99.2), encoded by gvh:HMPREF9231_0569.
Subsystem: base-degraded thiamine salvage

- 4-Oxobutanoate + NADH + H+ <=> 4-Hydroxybutanoate + NAD in the cytosol. 4-Hydroxybutanoate:NAD+ oxidoreductase (EC 1.1.1.61, 1.2.1.16), encoded by gva:HMPREF0424_0561.
- Butanal + NAD + CoA <=> NADH + H+ + Butyryl-CoA in the cytosol. butanal dehydrogenase (EC 1.2.1.10, 1.2.1.57, 1.2.1.87), encoded by gvh:HMPREF9231_0240.
Subsystem: Butanoate metabolism

- H+ + H2CO3 <=> H2O + CO2 in the cytosol. Carbonic acid hydro-lyase (EC 4.2.1.1), encoded by gvh:HMPREF9231_0030.
Subsystem: cyanate degradation

- R-S-Cysteinylglycine + H2O <=> R-S-Alanine + Glycine in the cytosol. Cytosol Aminopeptidase (EC 3.4.11.1, 3.4.11.2, 3.4.11.23), encoded by gvh:HMPREF9231_0348.
- Cys-Gly + H2O <=> Glycine + L-Cysteine in the cytosol. L-cysteinylglycine dipeptidase (EC 3.4.11.1, 3.4.11.2, 3.4.11.23), encoded by gvh:HMPREF9231_0348.
Subsystem: Glutathione metabolism

- L-Lysine + L-Arginine + L-2,4-Diaminobutyrate + 2 N5-formyl-N5-hydroxy-L-ornithine + 11 ATP + L-Glutamate + 2 L-Serine + L-Tyrosine + 2 L-Threonine <=> ferribactin + H2O + 11 PPi + 11 AMP + 22 H+ in the cytosol. rxn42091_c, no gene assigned.
- 2 N5-formyl-N5-hydroxy-L-ornithine + L-Glutamate + L-Lysine + L-Arginine + 2 L-Serine + L-Tyrosine + 2 L-Threonine + L-2,4-Diaminobutyrate <=> ferribactin + 12 H2O in the cytosol. RXN-11126, no gene assigned.
Subsystem: pyoverdine I biosynthesis

- Hypotaurine + Pyruvate <=> 2-sulfinoacetaldehyde + L-Alanine in the cytosol. rxn42436_c (EC 2.6.1.77), no gene assigned.
- H2O + 2-sulfinoacetaldehyde <=> Acetaldehyde + Sulfite in the cytosol. rxn44232_c, no gene assigned.
Subsystem: hypotaurine degradation

- 8 NAD(P)+ + (2S)-2,3-bis{[(3R,7R,11R)-3,7,11,15-tetramethylhexadecyl]oxy}propyl phosphate <=> 2,3-Bis-O-(geranylgeranyl)glycerol 1-phosphate + 8 NADH-P-OR-NOP + 8 H+ in the cytosol. rxn46348_c (EC 1.3.1.101), no gene assigned.
- 16 Oxidized-ferredoxins + (2S)-2,3-bis{[(3R,7R,11R)-3,7,11,15-tetramethylhexadecyl]oxy}propyl phosphate <=> 16 Reduced-ferredoxins + 16 H+ + 2,3-Bis-O-(geranylgeranyl)glycerol 1-phosphate in the cytosol. rxn45744_c, no gene assigned.
Subsystem: archaetidylserine and archaetidylethanolamine biosynthesis

- L-Glutamine + ribose-5-phosphate + Glyceraldehyde3-phosphate => Pyridoxal phosphate + 3 H2O + Phosphate + L-Glutamate + H+ in the cytosol. Pyridoxal 5'-Phosphate Synthase (Glutamine Hydrolyzing) (EC 4.3.3.6), no gene assigned.
Subsystem: pyridoxal 5'-phosphate biosynthesis II

- fructoselysine + ATP <=> Fructoselysine 6-phosphate + ADP + H+ in the cytosol. rxn11510 (EC 2.7.1.-, 2.7.1.218), no gene assigned.
Subsystem: fructoselysine and psicoselysine degradation

- Dehydrosqualene => 4,4'-Diaponeurosporene + 6 H+ in the cytosol. 4,4'-Diapophytoene:Fad Oxidoreductase (EC 1.3.8.2), no gene assigned.
- 3 FADH2 + 4,4'-Diaponeurosporene => 3 FAD + Dehydrosqualene in the cytosol. 4,4'-Diapophytoene:Fad Oxidoreductase (EC 1.3.8.o), no gene assigned.
Subsystem: Carotenoid biosynthesis

- H2O + Canavanine <=> Urea + H+ + Canaline in the cytosol. RXN-34 (EC 3.5.3.1), no gene assigned.
- Canaline + NADPH + 2 H+ => NADP + NH3 + L-Homoserine in the cytosol. RXN-35 (EC 1.6.6.-), no gene assigned.
Subsystem: canavanine degradation

- Glycerol-3-phosphate + strcoa <=> 1-octadecanoyl-sn-glycerol 3-phosphate + CoA in the cytosol. Rxnqt-4383.M (EC 2.3.1.15), no gene assigned.
Subsystem: superpathway of phospholipid biosynthesis I (bacteria)

- 3 H+ + H2S + L-Aspartate4-semialdehyde + 2 Reduced-ferredoxins <=> H2O + Homocysteine + 2 Oxidized-ferredoxins in the cytosol. rxn41427_c (EC 2.8.1.m), no gene assigned.
Subsystem: L-methionine biosynthesis IV (archaea)

- Cellotetraose + 3 H2O <=> 4 D-Glucose in the cytosol. rxn46555_c, no gene assigned.
Subsystem: cellulose degradation I (cellulosome)

- UDP-N-acetyl-D-mannosamine + Undecaprenyl diphospho N-acetyl-glucosamine <=> N-Acetyl-beta-D-mannosaminyl-1,4-N-acetyl-D- glucosaminyldiphosphoundecaprenol + UDP in the cytosol. Udp-N-Acetyl-D-Mannosamine:N-Acetyl-Beta-D-Glucosaminyldiphosphoundecaprenol Beta-1,4-N-Acetylmannosaminyltransferase (EC 2.4.1.187), no gene assigned.
Subsystem: poly(ribitol phosphate) wall teichoic acid biosynthesis I (B. subtilis)

- 2 Farnesyldiphosphate + NADH-P-OR-NOP <=> Supraene + 2 PPi + H+ + NAD(P)+ in the cytosol. squalene synthase (EC 2.5.1.21), no gene assigned.
Subsystem: superpathway of ergosterol biosynthesis I

- O2 + 3 H+ + Anthranilate + NADH-P-OR-NOP <=> CO2 + NH3 + Catechol + NAD(P)+ in the cytosol. Anthranilate Hydroxylase (EC 1.14.12.1), no gene assigned.
Subsystem: indole-3-acetate degradation

- 2 Fe2+ [extracellular] <=> 2 Fe2+ [cytosol]. RXN-9458.ce, no gene assigned.
Subsystem: iron reduction and absorption

- NAD + 2 H2 + 2 Oxidized-ferredoxins <=> NADH + 3 H+ + 2 Reduced-ferredoxins in the cytosol. bifurcating [FeFe] hydrogenase (EC 1.12.1.4), no gene assigned.
Subsystem: hydrogen production I

- D-Glucose [extracellular] + H+ [extracellular] <=> D-Glucose [cytosol] + H+ [cytosol]. D-glucose transport in via proton symport, no gene assigned.
Subsystem: 1,3-propanediol biosynthesis (engineered)

- 16 H2O + 16 ATP + N2 + 8 Reduced-ferredoxins <=> 16 ADP + 16 Phosphate + 2 NH3 + 6 H+ + H2 + 8 Oxidized-ferredoxins in the cytosol. NITROGENASE-RXN (EC 1.18.6.1), no gene assigned.
Subsystem: nitrogen fixation I (ferredoxin)